Organism: Rattus norvegicus (translated from human by orthology)
Modification: phosphorylation

Substrates and sites (the sources may list a subunit or partner of the modifying enzyme):
1. Brsk1: Thr189 [BEL-Large-Corpus, KEA, PhosphoNetworks, PhosphoSite, REACH, SIGNOR, Sparser, dbPTM, phosphoELM; PMID 14976552, 27251228, 18339622]
2. Brsk2: Thr175 [BEL-Large-Corpus, KEA, PhosphoSite, RLIMS-P, SIGNOR, Sparser, dbPTM, phosphoELM; PMID 14976552, 16870137, 18339622]
3. Crtc1: Ser151 [PhosphoSite]
4. Mark1: Thr215 [BEL-Large-Corpus, HPRD, KEA, PhosphoNetworks, PhosphoSite, SIGNOR, dbPTM, phosphoELM; PMID 14517247, 14976552, 18691976]; Ser219 [HPRD, PhosphoSite; PMID 14976552, 18691976]
5. Mark2: Thr208 [BEL-Large-Corpus, HPRD, KEA, PhosphoNetworks, PhosphoSite, REACH, SIGNOR, dbPTM, phosphoELM; PMID 14976552, 17192257, 32841502, 18424437, 19369195]
6. Mark3: Thr211 [PhosphoNetworks, PhosphoSite, SIGNOR, dbPTM, phosphoELM; PMID 12879020, 14976552, 17192257, 19369195]; Ser215 [SIGNOR; PMID 12879020]
7. Mark4: Thr214 [BEL-Large-Corpus, HPRD, KEA, PhosphoNetworks, PhosphoSite, SIGNOR, dbPTM, phosphoELM; PMID 14976552, 17192257]
8. NP+001258145: Thr221 [BEL-Large-Corpus, PhosphoSite, SIGNOR; PMID 14976552]
9. Nuak2: Thr212 [SIGNOR; PMID 14976552]
10. Pak1: Thr109 [SIGNOR; PMID 20400510]
11. Prkaa1: Ser172 [PhosphoSite]; Thr183 [KEA, PhosphoSite, SIGNOR; PMID 14511394, 14614828, 14985505, 15980064, 8910387, 14976552, 16054095, 12879020]; Ser187 [SIGNOR; PMID 12879020]; Thr269 [PhosphoSite]; Ser496 [PhosphoSite]
12. Prkaa2: Thr172 [KEA, PhosphoSite, REACH, Reactome, SIGNOR, dbPTM; PMID 12413941, 14614828, 14976552, 15980064, 19958286, 31983283]; Thr258 [PhosphoSite]; Ser491 [KEA, PhosphoSite; PMID 12764152]
13. Pten: Ser380 [HPRD, PhosphoSite, REACH, RLIMS-P, SIGNOR, Sparser, phosphoELM; PMID 17875968, 21779440, 23379765, 25336918, 32532965]; Thr383 [HPRD, PhosphoSite, REACH, SIGNOR, Sparser, phosphoELM; PMID 18321849, 23379765, 25336918, 32532965]; Ser385 [HPRD, KEA, PhosphoSite, REACH, SIGNOR, Sparser, phosphoELM; PMID 11035045, 12077256, 12297295, 15987703, 16107342, 25336918, 25763354, 32532965]
14. Sik1: Thr182 [BEL-Large-Corpus, KEA, PhosphoNetworks, PhosphoSite, REACH, SIGNOR, Sparser, dbPTM, phosphoELM; PMID 14976552, 18946175, 31233505, 32020874, 33588892, 18348280]
15. Sik2: Thr175 [BEL-Large-Corpus, KEA, PhosphoNetworks, PhosphoSite, SIGNOR, Sparser, dbPTM, phosphoELM; PMID 14976552, 29211348]
16. Smad4: Thr77 [PhosphoSite, REACH, RLIMS-P, SIGNOR, Sparser; PMID 20974850, 22835457]
17. Snrk: Thr173 [HPRD, KEA, PhosphoNetworks, PhosphoSite, RLIMS-P, SIGNOR, dbPTM, phosphoELM; PMID 15733851]
18. [this protein]: Thr185 [BEL-Large-Corpus, PhosphoSite, SIGNOR; PMID 12805220, 19029933]; Thr189 [BEL-Large-Corpus, HPRD, KEA, PhosphoSite, RLIMS-P, SIGNOR, phosphoELM; PMID 11430832, 11668633, 11853558, 19029933]; Thr336 [BEL-Large-Corpus, HPRD, KEA, PhosphoSite, RLIMS-P, SIGNOR; PMID 11853558, 12552571, 12805220, 19029933, 22575644, 26856538]; Thr366 [PhosphoSite, SIGNOR; PMID 12805220]; Ser431 [HPRD, PhosphoSite, REACH, phosphoELM; PMID 24551069, 29507591]
19. Strada: Thr381 [SIGNOR; PMID 12805220]
20. Tp53: Ser15 [HPRD, PhosphoSite, REACH, SIGNOR, Sparser, phosphoELM; PMID 17108107, 20100570, 26459766, 34869377]; Ser390 [HPRD, PhosphoSite, REACH, SIGNOR, Sparser, phosphoELM; PMID 17108107, 20815019, 26459766, 34869377]
21. Yap1: Ser112 [PhosphoSite]; Ser127 [PhosphoSite]

Enzyme: Stk11
Protein name: Serine/threonine-protein kinase STK11